# Sp_162090_wpom targets

Organism: Spinacia oleracea
Source: PlantRegMap
Method: promoter scan with the factor's binding motif, no further support

Genes with the motif in their promoter (793):
Sp_131860_urrn Sp_131170_pgya Sp_122230_wuut Sp_115680_xyjw Sp_187790_tjdp Sp_208051z12712 Sp_001630_afnj Sp_200400_yjea Sp_135590_akae Sp_138700_rzmf Sp_158270_kocq Sp_045590_qdat Sp_111630_ejwm Sp_084240_syfo Sp_075591z2661 Sp_205670_jqwa Sp_200131z10978 Sp_053061z1923 Sp_169010_uppi Sp_084581z2994 Sp_208781z14967 Sp_026680_gqfg Sp_008470_cmeg Sp_063530_jzar Sp_153080_gyhc
Sp_131830_aiif Sp_107420_hdnm Sp_019211z828 Sp_189721z9466 Sp_009020_herf Sp_055620_kwhr Sp_155800_psps Sp_071901z2510 Sp_014770_ntdm Sp_018050_nmgn Sp_083270_dexe Sp_211600_rjtp Sp_208581z14452 Sp_183121z8574 Sp_166211z7248 Sp_036820_cgmx Sp_042170_fcwk Sp_112070_octw Sp_066620_yfzp Sp_054461z1979 Sp_208181z13032 Sp_102730_uexw Sp_094090_guao Sp_208821z15179 Sp_204660_sazj
Sp_179420_engu Sp_193080_qfpo Sp_073470_ttna Sp_179460_pkko Sp_007520_qjes Sp_091410_aupx Sp_013750_fmcn Sp_187171z9137 Sp_203671z11604 Sp_043160_hyyi Sp_116410_qfyx Sp_170761z7494 Sp_208121z12907 Sp_038990_zhnk Sp_191870_skch Sp_025090_woph Sp_174400_uesu Sp_112571z4250 Sp_208341z13713 Sp_164801z7056 Sp_119450_oaqq Sp_146871z5714 Sp_189091z9356 Sp_125690_dmoo Sp_131991z5034
Sp_131741z5022 Sp_087040_qeaj Sp_052890_pnjo Sp_019180_dnff Sp_036560_euje Sp_122371z4647 Sp_209211z15863 Sp_082030_kwei Sp_034161z1290 Sp_195580_iojf Sp_012950_qkpc Sp_017030_qigq Sp_094061z3366 Sp_043800_tkot Sp_072800_idme Sp_210651z17239 Sp_130270_dmqq Sp_200470_grdy Sp_150311z5915 Sp_028320_hmpg Sp_043521z1651 Sp_146410_qhmq Sp_021760_hkng Sp_164760_ioyf Sp_145251z5631
Sp_036060_eiak Sp_181921z8470 Sp_073790_oxms Sp_146260_uxnz Sp_122960_mqcz Sp_058480_gwxn Sp_208781z14934 Sp_100751z3642 Sp_146690_wwzo Sp_199581z10845 Sp_150490_ikti Sp_181760_ganr Sp_104100_dxkn Sp_117840_nina Sp_006820_cemk Sp_007090_woey Sp_179230_gezi Sp_129420_mqcj Sp_066670_eytc Sp_209921z16693 Sp_146680_wikc Sp_208471z14077 Sp_023540_uhkk Sp_087010_wpcf Sp_041350_tsni
Sp_120920_aqzu Sp_015920_sapz Sp_210451z17073 Sp_036521z1411 Sp_209950_djij Sp_206771z12112 Sp_008970_jxqt Sp_101771z3687 Sp_168720_jfsm Sp_164600_ryjc Sp_214841z18450 Sp_198350_oyim Sp_138630_qfxk Sp_113990_pmda Sp_192260_pwfw Sp_116860_qxtx Sp_154100_ofhp Sp_107650_dtsj Sp_005100_ktex Sp_110200_fdeh Sp_078770_tqtk Sp_113700_suxh Sp_047840_szoo Sp_207580_igzd Sp_139910_phrk
Sp_111700_hsfx Sp_137400_psea Sp_158481z6443 Sp_086680_yord Sp_003800_wscm Sp_151790_tfow Sp_023060_kwxi Sp_132010_acmp Sp_204421z11751 Sp_046890_gqud Sp_041080_rmic Sp_208781z15048 Sp_124830_ouqs Sp_113960_ejjk Sp_187241z9146 Sp_122770_mfco Sp_183981z8759 Sp_208541z14240 Sp_087520_kric Sp_159940_dntd Sp_093170_gpcm Sp_054000_qwps Sp_179160_tjqu Sp_109021z4047 Sp_081601z2862
Sp_097650_cyaa Sp_183470_ejrq Sp_012270_rjum Sp_032710_rhjo Sp_193870_cpdp Sp_109320_qydu Sp_084090_posh Sp_158540_isam Sp_008511z482 Sp_182511z8536 Sp_068840_kihn Sp_162040_jsfq Sp_120671z4593 Sp_112970_woow Sp_035940_krmp Sp_130760_cnar Sp_198360_rqqd Sp_047310_axgx Sp_051491z1875 Sp_053451z1939 Sp_019490_aoeg Sp_027010_unit Sp_060910_shki Sp_112270_ntpo Sp_160491z6606
Sp_190571z9662 Sp_052010_xfcd Sp_035671z1376 Sp_021491z880 Sp_148351z5783 Sp_193910_rrxc Sp_074631z2597 Sp_208331z13659 Sp_047740_fhuf Sp_171301z7551 Sp_165340_rkso Sp_071221z2478 Sp_111021z4155 Sp_157541z6395 Sp_033270_jhzc Sp_052511z1904 Sp_198230_yrna Sp_029790_yocj Sp_043161z1639 Sp_132920_xgfu Sp_099880_gegk Sp_164601z6988 Sp_025540_jfmu Sp_099400_gtrk Sp_072871z2552
Sp_043871z1667 Sp_081230_shmg Sp_137790_ytag Sp_173491z7781 Sp_196300_eetw Sp_106010_nkzp Sp_182460_qcwm Sp_084250_uteu Sp_095821z3427 Sp_195260_hefh Sp_052551z1909 Sp_058010_dwch Sp_148470_ccye Sp_187221z9144 Sp_125850_qhco Sp_148790_wmfe Sp_086260_dsgf Sp_021080_eosg Sp_171811z7675 Sp_157520_qicq Sp_130640_raaw Sp_168350_ewuf Sp_051420_tmik Sp_200420_azhy Sp_145411z5639
Sp_165730_ghjf Sp_132571z5055 Sp_048760_gwuq Sp_199111z10764 Sp_050420_fznf Sp_164570_kjmn Sp_175620_rtig Sp_153090_pzof Sp_205611z11941 Sp_147371z5743 Sp_128360_zxwg Sp_109970_whmi Sp_124470_tihn Sp_006450_sahh Sp_117490_wiii Sp_164060_uses Sp_187420_gdhm Sp_010581z550 Sp_208781z15070 Sp_139730_gfkg Sp_035500_jria Sp_059390_kjee Sp_153901z6080 Sp_121750_satz Sp_141140_jepf
Sp_201421z11092 Sp_000521z20 Sp_062100_jgme Sp_171700_xfph Sp_062990_kkia Sp_208041z12669 Sp_207821z12320 Sp_207481z12176 Sp_104860_zqyq Sp_146070_psaz Sp_115970_uars Sp_098440_zepn Sp_137430_tzeo Sp_216910_hdfi Sp_158850_ueym Sp_055690_yqyo Sp_164740_shaj Sp_076401z2675 Sp_190790_iwzt Sp_196890_gfof Sp_128160_nrqt Sp_023910_rtzd Sp_070070_xooc Sp_074960_auii Sp_153790_djas
Sp_202921z11311 Sp_049890_rmed Sp_162060_rzcu Sp_115050_csnj Sp_200450_kfpo Sp_026550_hrxc Sp_209631z16409 Sp_147200_ygnx Sp_002340_mxzq Sp_030870_hojp Sp_103150_rsqr Sp_052240_mtuy Sp_095430_doog Sp_209101z15774 Sp_088410_tuyt Sp_128680_nsri Sp_183171z8647 Sp_176270_yjgx Sp_184871z8941 Sp_156990_fuqn Sp_052381z1898 Sp_031390_tzxm Sp_062680_nugw Sp_012810_shnr Sp_109300_tfrp
Sp_113620_pasq Sp_072151z2530 Sp_072520_diuj Sp_153800_moaq Sp_097490_kspo Sp_202921z11351 Sp_060440_ipmt Sp_053991z1958 Sp_037450_efqs Sp_172230_cydk Sp_037270_cynw Sp_037180_rmdo Sp_085620_usho Sp_033480_muuw Sp_121580_rcnp Sp_004830_ztkr Sp_155250_iays Sp_056630_gguz Sp_118210_htgx Sp_094680_xgto Sp_179560_rias Sp_156320_ooez Sp_121510_wtea Sp_184121z8859 Sp_198750_exao
Sp_129270_mtax Sp_203990_uedr Sp_134020_kazd Sp_178720_yexn Sp_065940_wrmd Sp_172270_hifc Sp_051740_mpqu Sp_067750_fypg Sp_025760_tqtq Sp_134950_rkdg Sp_189050_fzxi Sp_109640_surt Sp_165740_dmff Sp_039040_kjyp Sp_081601z2875 Sp_085571z3025 Sp_139650_ipis Sp_194460_txxe Sp_008840_kejm Sp_013260_kgki Sp_039110_qhjf Sp_073100_mtog Sp_173660_qmsp Sp_185431z8982 Sp_004980_ctzo
Sp_150450_mggf Sp_169430_giut Sp_062261z2212 Sp_022420_fhrx Sp_119390_icro Sp_173950_jaiq Sp_034220_totz Sp_053460_hkjh Sp_164801z7088 Sp_029070_yqfg Sp_176751z8056 Sp_072090_onnu Sp_166350_ykft Sp_034520_zssd Sp_127430_hnpx Sp_188380_osmf Sp_036020_cpij Sp_081601z2874 Sp_044521z1678 Sp_133440_aeew Sp_075640_kgnt Sp_037820_qoqj Sp_064170_aizt Sp_095750_pgrp Sp_187941z9186
Sp_139811z5343 Sp_031080_ptfx Sp_202870_yocq Sp_019520_fxdw Sp_208781z15059 Sp_086660_qgdm Sp_144700_mjsr Sp_082820_djto Sp_207341z12152 Sp_204330_xacx Sp_189721z9467 Sp_106580_dzhx Sp_142460_jrzz Sp_087360_wgrz Sp_059220_tmsm Sp_149361z5863 Sp_049700_rysj Sp_167260_cmpi Sp_090980_fpms Sp_123950_hmts Sp_180911z8396 Sp_075750_ykge Sp_014490_aifc Sp_164781z7017 Sp_126310_xrhf
Sp_076100_chnz Sp_100940_dooj Sp_203531z11595 Sp_082111z2896 Sp_078750_ekuo Sp_209941z16701 Sp_118161z4504 Sp_114111z4329 Sp_074590_zesr Sp_014850_kuwq Sp_034020_nwzq Sp_008430_echm Sp_087690_iwxz Sp_128510_roix Sp_061871z2205 Sp_016400_ayfp Sp_206711z12083 Sp_192500_nzmu Sp_181770_nrey Sp_174021z7847 Sp_094660_mdnm Sp_013630_ofwf Sp_133420_pzmy Sp_121970_ayaw Sp_199581z10846
Sp_022250_zess Sp_009160_fttf Sp_173790_szay Sp_109841z4085 Sp_049710_fnkg Sp_211591z17619 Sp_209571z16322 Sp_207681z12217 Sp_136200_jmno Sp_162770_hxeq Sp_063620_mmdt Sp_113660_ymnm Sp_068930_ucyq Sp_015591z721 Sp_110980_agia Sp_174110_ahnz Sp_109571z4080 Sp_022600_xpwu Sp_090340_jwhp Sp_092300_rjuz Sp_012920_phfw Sp_133210_oeyz Sp_159641z6550 Sp_117771z4481 Sp_165160_xjwe
Sp_115930_cnno Sp_179681z8234 Sp_071240_odew Sp_160570_uxgf Sp_117880_adfp Sp_090460_pfyf Sp_099670_emqw Sp_023100_dxyr Sp_197411z10496 Sp_172031z7688 Sp_068211z2384 Sp_180300_cyek Sp_000290_rorc Sp_146640_yyms Sp_086800_wews Sp_183960_dpau Sp_142020_xhkp Sp_049491z1808 Sp_109660_oxqr Sp_110591z4122 Sp_125571z4753 Sp_062080_phky Sp_043711z1661 Sp_207481z12175 Sp_132860_uacr
Sp_027230_xpxw Sp_097050_rxdn Sp_127881z4869 Sp_162750_qchk Sp_032260_upcc Sp_208820_xizj Sp_082240_drdw Sp_094240_ohfe Sp_004571z157 Sp_058200_egwi Sp_012900_esyk Sp_087670_pyci Sp_021800_rzmx Sp_171301z7556 Sp_079700_rigm Sp_209101z15782 Sp_061140_nejk Sp_180190_wwyy Sp_213211z18107 Sp_047860_jtik Sp_130320_qsxy Sp_023541z925 Sp_101080_hakd Sp_094020_ntig Sp_164801z7087
Sp_013190_amcq Sp_199591z10905 Sp_123740_mecd Sp_175750_esyu Sp_136310_kxkq Sp_113941z4327 Sp_182910_epms Sp_050820_suup Sp_051911z1888 Sp_207340_yhrz Sp_073430_uuws Sp_210380_kyjk Sp_024950_ekfk Sp_037651z1441 Sp_085560_uzjr Sp_000681z25 Sp_132981z5068 Sp_002950_rcud Sp_204541z11799 Sp_161700_gfoh Sp_005341z239 Sp_175140_rafr Sp_056500_amqm Sp_105850_nwow Sp_046410_dkjz
Sp_009691z508 Sp_037360_khsw Sp_151721z5974 Sp_051110_ntqu Sp_000650_mghs Sp_063040_rchy Sp_042880_ghyg Sp_007700_hjnd Sp_174430_igyf Sp_091730_wqqc Sp_191770_rogk Sp_031460_zgry Sp_153001z6040 Sp_098190_qeft Sp_005351z285 Sp_069691z2425 Sp_053510_jesc Sp_106840_iftm Sp_214920_sxec Sp_042860_taxt Sp_176241z8025 Sp_009860_gype Sp_150020_pmzx Sp_150140_ycnd Sp_004820_dfma
Sp_132790_ckrd Sp_034430_oewm Sp_197970_duek Sp_035390_xfuk Sp_208020_nnpz Sp_105171z3812 Sp_183090_gfmu Sp_145260_zxqt Sp_068050_micz Sp_116540_iuis Sp_193730_jdhh Sp_092480_kjxr Sp_126960_awzd Sp_207660_ozea Sp_111021z4156 Sp_043980_wcsz Sp_034690_pmoi Sp_112580_wmmk Sp_073730_xcoe Sp_027730_rnzu Sp_191920_wstq Sp_013000_rhjc Sp_062711z2230 Sp_152800_ucqn Sp_093860_smfz
Sp_040350_wdny Sp_034140_zmsw Sp_208351z13732 Sp_202450_gtkk Sp_197760_cagi Sp_172041z7689 Sp_019400_nmdz Sp_029800_dfxc Sp_135500_rokk Sp_211691z17658 Sp_209101z15755 Sp_056410_cffr Sp_209751z16513 Sp_063000_xapr Sp_095790_zxut Sp_170320_dmqi Sp_116720_qcdm Sp_045910_xhpa Sp_149080_zjue Sp_172660_otxr Sp_082280_yzrf Sp_199031z10719 Sp_184390_aiqu Sp_069860_zqox Sp_193741z9992
Sp_200220_facd Sp_210271z16873 Sp_001240_guga Sp_143130_fnmq Sp_135570_aqht Sp_208491z14141 Sp_145700_fojy Sp_164471z6981 Sp_138240_tzkx Sp_174021z7848 Sp_205840_sysy Sp_119801z4563 Sp_142860_utgg Sp_094130_mnsp Sp_129831z4941 Sp_167130_aikk Sp_044270_tsah Sp_092130_xgsf Sp_179931z8253 Sp_200661z11022 Sp_179150_azit Sp_104201z3781 Sp_153820_dqrm Sp_054150_nkzk Sp_058860_uzhz
Sp_133180_ccky Sp_049321z1802 Sp_190351z9607 Sp_034030_jkzp Sp_208951z15466 Sp_014160_pyrf Sp_101580_jzsj Sp_165640_huhp Sp_055141z1996 Sp_187520_empa Sp_065100_ujja Sp_019600_fzck Sp_186020_wpio Sp_082450_sqhf Sp_024630_wrwo Sp_152660_umdn Sp_192720_qtfp Sp_108700_qnie Sp_122990_eues Sp_210980_ztrr Sp_208571z14419 Sp_072871z2553 Sp_008000_cufa Sp_169130_kiru Sp_215780_qcko
Sp_208461z14063 Sp_096660_zcri Sp_135890_jdtt Sp_185400_tchf Sp_185531z8985 Sp_093031z3325 Sp_197351z10455 Sp_094580_jqqu Sp_057830_znmu Sp_046390_eyoo Sp_144830_fcji Sp_108660_oqtj Sp_010940_cwjz Sp_002881z94 Sp_048250_sgmx Sp_050130_nikk Sp_073910_ttmu Sp_208821z15172 Sp_046290_rsyt Sp_140360_siqu Sp_124680_kyfp Sp_201640_irpk Sp_035660_tjqo Sp_049820_moiy Sp_208801z15137
Sp_204040_aicp Sp_211160_rhir Sp_151930_cxhe Sp_044520_awxu Sp_182510_jpay Sp_202521z11219 Sp_010930_tntw Sp_099450_wrnx Sp_056160_fjzn Sp_140600_eqih Sp_016800_ixyk Sp_027841z1049 Sp_012481z623 Sp_012461z622 Sp_146840_wphg Sp_018110_xsfc Sp_062440_ojur Sp_107760_mfww Sp_143730_mkgh Sp_209071z15686 Sp_207730_ewyk Sp_192710_qtnn Sp_099570_ygio Sp_196810_hqrx Sp_208710_icdi
Sp_000900_ihqr Sp_060220_wmeo Sp_203230_owse Sp_115870_eusp Sp_021170_acjd Sp_180660_wrjg Sp_184740_ksfi Sp_116931z4451 Sp_173670_rmyf Sp_174820_kxmh Sp_209101z15773 Sp_001710_negk Sp_000241z9 Sp_033450_cdxt Sp_182681z8541 Sp_046980_mwoo Sp_114970_osyf Sp_130880_gkqj Sp_158590_ykrn Sp_144341z5584 Sp_108021z4001 Sp_159790_wkoi Sp_208840_zane Sp_132361z5048 Sp_068190_aoiq
Sp_163900_zkoj Sp_115500_xqpu Sp_118951z4519 Sp_120401z4580 Sp_056610_yffq Sp_106991z3873 Sp_131420_idjp Sp_111200_ptow Sp_064950_ufaw Sp_030030_whfc Sp_094670_dxcq Sp_167530_sumx Sp_214861z18454 Sp_097280_sxre Sp_085480_fpin Sp_066380_dtgp Sp_016130_tpsi Sp_141711z5457 Sp_058310_drrk Sp_007880_ipex Sp_189360_wzkj Sp_139030_aoua Sp_173940_oany Sp_041301z1535 Sp_029010_hnyh
Sp_148720_onjm Sp_030510_hsxt Sp_166750_yspz Sp_132260_ucgk Sp_075801z2665 Sp_075650_ojdr Sp_066980_wxer Sp_121620_ikwf Sp_208191z13116 Sp_178240_uwko Sp_111140_nmmz Sp_077320_ynpx Sp_101090_esaj Sp_021491z879 Sp_038160_umeu Sp_019790_kjgj Sp_172251z7702 Sp_176231z8023
